Flagellar assembly - Pectobacterium colocasium
KEGG pathway pcoa02040
Organism: Pectobacterium colocasium (Prokaryotes > Bacteria > Enterobacteria > Pectobacterium)
The steps and any description are KEGG's general ones. This genome's genes are matched to them by orthology.
Only part of this genome's gene assignments is listed here.
Class: Cellular Processes > Cell motility

## Genes
flgB (PJ912_03165): flagellar basal-body rod protein FlgB [K02387]
flgC (PJ912_03160): flagellar basal-body rod protein FlgC [K02388]
flgJ (PJ912_03125): peptidoglycan hydrolase FlgJ [K02395]
flgL (PJ912_03115): flagellar hook-associated protein 3 FlgL [K02397]
flgM (PJ912_03175): negative regulator of flagellin synthesis FlgM [K02398]
flhD (PJ912_03250): flagellar transcriptional activator FlhD [K02403]
PJ912_02945: flagellin [K02406]
fliE (PJ912_03040): flagellar hook-basal body complex protein FliE [K02408]
fliG (PJ912_03050): flagellar motor switch protein FliG [K02410]
fliI (PJ912_03065): FliI/YscN family ATPase [K02412; EC 7.4.2.8]
fliL (PJ912_03080): flagellar protein FliL [K02415]
fliO (PJ912_03095): flagellar protein FliO/FliZ [K02418]
fliP (PJ912_03100): flagellar biosynthesis protein FliP [K02419]
fliS (PJ912_02935): flagellar secretion chaperone FliS [K02422]
fliT (PJ912_02930): flagellar protein FliT [K02423]
